Organism: Solanum tuberosum
Source: MapMan bin assignment (Mercator4 v7, UniTato)

Genes assigned to this bin (1):
- Soltu.DM.11G023900

MapMan bin: Protein translocation > peroxisome > importomer translocation system > receptor monoubiquitination system > ubiquitin conjugating component *(Pex4)
Identifier: 23.4.1.3.1
Parent bin: Protein translocation > peroxisome > importomer translocation system > receptor monoubiquitination system
